A KEGG organism pathway
Organism: Montipora capricornis (leaf plate montipora) (Eukaryotes > Animals > other Eumetazoa > Cnidarians)
Derived from the reference map by orthology, which does not show that the pathway is active here.
Only part of this genome's gene assignments is listed here.

Reactions
  1-Methylxanthine => 1-Methyluric acid. 1-Methylxanthine + H2O + Oxygen <=> 1-Methyluric acid + Hydrogen peroxide (R07942, EC 1.17.3.2). Catalysed by xanthine dehydrogenase/oxidase: 138019103, 138026795.
  1,3,7-Trimethyluric acid => 3,6,8-Trimethylallantoin. 1,3,7-Trimethyluric acid + Oxygen + 2 H2O <=> 3,6,8-Trimethylallantoin + CO2 + Hydrogen peroxide (R07981, EC 1.7.3.3). Catalysed by urate oxidase: 138029769.
  1,7-Dimethylxanthine => 1,7-Dimethyluric acid. 1,7-Dimethylxanthine + Oxygen + H2O <=> 1,7-Dimethyluric acid + Hydrogen peroxide (R07977, EC 1.17.3.2). Catalysed by xanthine dehydrogenase/oxidase: 138019103, 138026795.
  Theobromine => 3,7-Dimethyluric acid. Theobromine + H2O + Oxygen <=> 3,7-Dimethyluric acid + Hydrogen peroxide (R07978, EC 1.17.3.2). Catalysed by xanthine dehydrogenase/oxidase: 138019103, 138026795.
  7-Methylxanthine => 7-Methyluric acid. 7-Methylxanthine + Oxygen + H2O <=> 7-Methyluric acid + Hydrogen peroxide (R07979, EC 1.17.3.2). Catalysed by xanthine dehydrogenase/oxidase: 138019103, 138026795.

Name of this pathway: Caffeine metabolism - Montipora capricornis (leaf plate montipora)
KEGG pathway mcaz00232
Class: Metabolism > Biosynthesis of other secondary metabolites
